Lysine biosynthesis in Chryseobacterium palustre DSM 21579
Subsystem of EMBL GEMs Chryseobacterium palustre DSM 21579, a genome-scale metabolic model of Chryseobacterium palustre DSM 21579. It holds 4 reactions and 3 genes.
The model file names no subsystems; reactions are grouped by the subsystem or pathway that their identifiers have in BiGG, VMH, KEGG or MetaCyc, so a group may be only a fragment of its pathway.

1. Dihydrodipicolinate reductase (NADH) reversible (DHDPRx_r), EC 1.3.1.26
   2,3-Dihydrodipicolinate + H+ + NADH <=> NAD+ + 2,3,4,5-Tetrahydrodipicolinate  (cytosol)
   Genes: WP_027377466.1

2. L-2,3,4,5-tetrahydrodipicolinate N2-acetyltransferase (THPAT), EC 2.3.1.89
   Acetyl-CoA + H2O + 2,3,4,5-Tetrahydrodipicolinate => CoA + N-Acetyl-L-2-amino-6-oxopimelate  (cytosol)
   Genes: WP_027377832.1

3. E N-acetyl-L,L-diaminopimelate aminotransferase (ADAPAT), EC 2.6.1.-
   L-Glutamate + N-Acetyl-L-2-amino-6-oxopimelate <=> 2-Oxoglutarate + N6-Acetyl-LL-2,6-diaminoheptanedioate  (cytosol)
   Genes: WP_027377208.1

4. N-acetyl-L,L-diaminopimelate deacetylase (DAPDA), EC 3.5.1.47
   H2O + N6-Acetyl-LL-2,6-diaminoheptanedioate <=> LL-2,6-Diaminoheptanedioate + Acetate  (cytosol)